Aqcoe3G049600 targets
Aquilegia coerulea, PlantRegMap

Method: promoter scan with the factor's binding motif, no further support

Genes with the motif in their promoter (427):
Aqcoe1G239200, Aqcoe5G089000, Aqcoe3G009300, Aqcoe2G309400, Aqcoe4G002800, Aqcoe5G187400, Aqcoe6G179300, Aqcoe2G151700, Aqcoe1G094300, Aqcoe1G327200, Aqcoe5G057800, Aqcoe7G015900, Aqcoe4G229700, Aqcoe3G108400, Aqcoe1G225700, Aqcoe5G231700, Aqcoe1G138300, Aqcoe3G269700, Aqcoe1G131000, Aqcoe1G173300, Aqcoe1G363700, Aqcoe4G009900, Aqcoe6G260400, Aqcoe3G105800, Aqcoe2G097400,
Aqcoe1G344700, Aqcoe6G042800, Aqcoe4G056300, Aqcoe5G199600, Aqcoe4G202700, Aqcoe3G005100, Aqcoe3G043500, Aqcoe7G353400, Aqcoe6G192000, Aqcoe3G124100, Aqcoe2G040100, Aqcoe7G253000, Aqcoe3G151400, Aqcoe4G127900, Aqcoe5G338000, Aqcoe4G180400, Aqcoe7G146300, Aqcoe1G039400, Aqcoe7G361300, Aqcoe3G111700, Aqcoe6G251900, Aqcoe5G151100, Aqcoe2G150000, Aqcoe3G047200, Aqcoe4G174000,
Aqcoe7G039100, Aqcoe1G277900, Aqcoe4G236600, Aqcoe2G321200, Aqcoe6G002700, Aqcoe1G071300, Aqcoe3G215700, Aqcoe3G025000, Aqcoe5G258500, Aqcoe3G115600, Aqcoe7G183500, Aqcoe7G391300, Aqcoe2G241000, Aqcoe7G191600, Aqcoe7G013100, Aqcoe2G007700, Aqcoe2G350300, Aqcoe3G268000, Aqcoe5G339200, Aqcoe5G054100, Aqcoe7G281900, Aqcoe5G432700, Aqcoe6G278600, Aqcoe4G056200, Aqcoe3G115200,
Aqcoe4G235300, Aqcoe1G324800, Aqcoe4G004000, Aqcoe7G360800, Aqcoe1G312900, Aqcoe5G318900, Aqcoe2G267200, Aqcoe4G077100, Aqcoe7G368900, Aqcoe7G221600, Aqcoe7G194500, Aqcoe1G214800, Aqcoe5G217600, Aqcoe3G170900, Aqcoe5G437500, Aqcoe1G005000, Aqcoe2G215100, Aqcoe5G421600, Aqcoe4G281100, Aqcoe3G044600, Aqcoe2G078500, Aqcoe7G111700, Aqcoe6G217100, Aqcoe7G273600, Aqcoe1G340900,
Aqcoe2G157300, Aqcoe6G309400, Aqcoe1G430400, Aqcoe7G064700, Aqcoe4G010500, Aqcoe7G253300, Aqcoe2G407100, Aqcoe7G379800, Aqcoe5G335900, Aqcoe5G204300, Aqcoe1G182400, Aqcoe1G037300, Aqcoe5G129000, Aqcoe2G228400, Aqcoe6G154700, Aqcoe3G286100, Aqcoe2G215500, Aqcoe1G379500, Aqcoe2G263200, Aqcoe1G054100, Aqcoe6G315600, Aqcoe3G151800, Aqcoe3G412900, Aqcoe4G026500, Aqcoe5G282400,
Aqcoe5G467200, Aqcoe1G404900, Aqcoe1G010400, Aqcoe2G160100, Aqcoe7G393000, Aqcoe6G089800, Aqcoe6G108200, Aqcoe5G093600, Aqcoe3G025900, Aqcoe1G020800, Aqcoe2G310100, Aqcoe3G239300, Aqcoe3G009400, Aqcoe7G309100, Aqcoe4G248600, Aqcoe2G333100, Aqcoe3G294700, Aqcoe2G064500, Aqcoe6G002800, Aqcoe7G376500, Aqcoe3G139100, Aqcoe3G173900, Aqcoe1G257000, Aqcoe4G048800, Aqcoe1G138400,
Aqcoe2G141600, Aqcoe3G398400, Aqcoe3G375700, Aqcoe7G339200, Aqcoe5G102900, Aqcoe2G213200, Aqcoe3G270300, Aqcoe7G108100, Aqcoe6G230900, Aqcoe1G341000, Aqcoe7G243200, Aqcoe6G299700, Aqcoe5G325400, Aqcoe3G188600, Aqcoe5G395800, Aqcoe5G200500, Aqcoe4G257000, Aqcoe6G005000, Aqcoe2G247200, Aqcoe3G110200, Aqcoe2G242500, Aqcoe3G385300, Aqcoe5G095500, Aqcoe1G496800, Aqcoe1G030900,
Aqcoe1G418500, Aqcoe7G377400, Aqcoe1G100900, Aqcoe3G181300, Aqcoe7G431800, Aqcoe2G040000, Aqcoe6G044100, Aqcoe6G087300, Aqcoe7G373500, Aqcoe4G056400, Aqcoe1070s0001, Aqcoe5G102800, Aqcoe2G157100, Aqcoe6G104100, Aqcoe1G119100, Aqcoe3G031400, Aqcoe3G033500, Aqcoe1G300700, Aqcoe3G197600, Aqcoe3G117700, Aqcoe3G348900, Aqcoe4G077200, Aqcoe6G016300, Aqcoe3G085100, Aqcoe3G356800,
Aqcoe1G411400, Aqcoe1G001200, Aqcoe3G151700, Aqcoe7G309200, Aqcoe1G055800, Aqcoe6G325300, Aqcoe5G014100, Aqcoe7G400800, Aqcoe5G473900, Aqcoe2G339000, Aqcoe1G111200, Aqcoe2G050900, Aqcoe7G069000, Aqcoe7G145100, Aqcoe4G154900, Aqcoe7G051500, Aqcoe3G410900, Aqcoe7G402600, Aqcoe2G024600, Aqcoe4G038400, Aqcoe6G232400, Aqcoe1G341100, Aqcoe5G038100, Aqcoe7G337900, Aqcoe3G334200,
Aqcoe5G265600, Aqcoe1G438900, Aqcoe7G237900, Aqcoe7G198600, Aqcoe2G265500, Aqcoe1G459200, Aqcoe5G298800, Aqcoe5G185300, Aqcoe1G321200, Aqcoe2G219600, Aqcoe1G322300, Aqcoe2G128400, Aqcoe7G030900, Aqcoe7G362300, Aqcoe3G115800, Aqcoe2G187400, Aqcoe3G432200, Aqcoe5G333200, Aqcoe3G199100, Aqcoe0247s0003, Aqcoe3G268400, Aqcoe7G195000, Aqcoe6G010700, Aqcoe6G134000, Aqcoe1G378000,
Aqcoe3G408300, Aqcoe3G137700, Aqcoe7G007200, Aqcoe4G280200, Aqcoe1G439700, Aqcoe7G013700, Aqcoe5G245400, Aqcoe2G375700, Aqcoe5G038300, Aqcoe2G395600, Aqcoe6G060600, Aqcoe2G327900, Aqcoe7G205600, Aqcoe5G354800, Aqcoe2G066200, Aqcoe5G030400, Aqcoe5G439300, Aqcoe5G105900, Aqcoe6G295600, Aqcoe6G240800, Aqcoe5G093700, Aqcoe6G196900, Aqcoe4G261200, Aqcoe7G055500, Aqcoe5G001400,
Aqcoe1G080800, Aqcoe5G307300, Aqcoe2G187300, Aqcoe3G117600, Aqcoe2G261100, Aqcoe1G212300, Aqcoe3G148300, Aqcoe7G441300, Aqcoe7G355300, Aqcoe5G153000, Aqcoe3G148000, Aqcoe2G106000, Aqcoe6G134400, Aqcoe7G240600, Aqcoe3G017000, Aqcoe1G076600, Aqcoe4G240200, Aqcoe3G135000, Aqcoe3G028200, Aqcoe6G042900, Aqcoe5G320200, Aqcoe3G305200, Aqcoe2G151800, Aqcoe2G258300, Aqcoe2G069400,
Aqcoe1G483100, Aqcoe5G231600, Aqcoe3G186500, Aqcoe3G303700, Aqcoe3G216000, Aqcoe7G065700, Aqcoe2G423600, Aqcoe2G333200, Aqcoe1G207000, Aqcoe6G139900, Aqcoe1G076500, Aqcoe5G064900, Aqcoe6G119900, Aqcoe3G130400, Aqcoe7G327100, Aqcoe7G115100, Aqcoe1G413600, Aqcoe7G411500, Aqcoe7G435200, Aqcoe3G273300, Aqcoe6G242200, Aqcoe6G255500, Aqcoe2G070200, Aqcoe2G120900, Aqcoe1G397500,
Aqcoe4G182900, Aqcoe3G115500, Aqcoe7G084900, Aqcoe4G183000, Aqcoe2G265600, Aqcoe2G030900, Aqcoe7G094100, Aqcoe3G401400, Aqcoe6G128000, Aqcoe3G348800, Aqcoe1G134700, Aqcoe6G045300, Aqcoe3G288000, Aqcoe7G027600, Aqcoe7G431400, Aqcoe0041s0002, Aqcoe3G215500, Aqcoe7G195500, Aqcoe1G112700, Aqcoe4G269700, Aqcoe3G072100, Aqcoe5G460200, Aqcoe3G139200, Aqcoe1G321500, Aqcoe6G099600,
Aqcoe5G009800, Aqcoe1G219400, Aqcoe2G104200, Aqcoe7G052000, Aqcoe4G011900, Aqcoe5G123300, Aqcoe7G093300, Aqcoe7G040100, Aqcoe7G343900, Aqcoe1G004700, Aqcoe1G441700, Aqcoe6G204600, Aqcoe1G044900, Aqcoe3G005000, Aqcoe3G149600, Aqcoe1G318700, Aqcoe4G072900, Aqcoe3G137600, Aqcoe3G401700, Aqcoe5G451000, Aqcoe1G393300, Aqcoe5G310000, Aqcoe1G030500, Aqcoe7G240200, Aqcoe6G298900,
Aqcoe3G421500, Aqcoe6G208000, Aqcoe1G041200, Aqcoe6G054700, Aqcoe7G374600, Aqcoe6G231000, Aqcoe4G270000, Aqcoe1G270800, Aqcoe1G002300, Aqcoe3G194100, Aqcoe5G096900, Aqcoe2G010900, Aqcoe2G187000, Aqcoe1G257200, Aqcoe3G401600, Aqcoe5G309400, Aqcoe5G339400, Aqcoe1G207400, Aqcoe3G174200, Aqcoe2G242600, Aqcoe3G099500, Aqcoe7G360000, Aqcoe7G065000, Aqcoe5G219500, Aqcoe1G160600,
Aqcoe5G467300, Aqcoe2G323300, Aqcoe7G233700, Aqcoe2G342700, Aqcoe6G171000, Aqcoe2G384700, Aqcoe6G079900, Aqcoe5G030000, Aqcoe6G019700, Aqcoe2G100500, Aqcoe2G424200, Aqcoe2G086200, Aqcoe1G447600, Aqcoe1G158100, Aqcoe1G430200, Aqcoe4G270200, Aqcoe4G194700, Aqcoe7G322200, Aqcoe3G306900, Aqcoe6G042700, Aqcoe5G231000, Aqcoe4G274900, Aqcoe1G289100, Aqcoe0444s0001, Aqcoe6G157200,
Aqcoe5G211600, Aqcoe5G160000
